Histidine metabolism in Streptococcus thermophilus ND03
Subsystem of AGORA2 Streptococcus thermophilus ND03, a genome-scale metabolic model of Streptococcus thermophilus ND03, version 2.01. It holds 20 reactions and 24 genes.

- ATP + 5-Phospho-alpha-D-ribose 1-diphosphate -> Diphosphate + 1-(5-Phosphoribosyl)-ATP in the cytosol. ATP phosphoribosyltransferase (EC 2.4.2.17), encoded by 767463.3.1253_1.peg or 767463.3.1254_2.peg. MetaNetX MNXR68424.
- H2O + 1-(5-Phosphoribosyl)-ATP -> H+ + Diphosphate + 1-(5-Phosphoribosyl)-AMP in the cytosol. phosphoribosyl-ATP pyrophosphatase (EC 3.6.1.31), encoded by 767463.3.1246_4.peg. MetaNetX MNXR4426.
- H2O + 1-(5-Phosphoribosyl)-AMP -> 1-(5-Phosphoribosyl)-5-[(5-phosphoribosylamino)methylideneamino]imidazole-4-carboxamide in the cytosol. phosphoribosyl-AMP cyclohydrolase (EC 3.5.4.19), encoded by 767463.3.1247_5.peg. MetaNetX MNXR4424.
- 1-(5-Phosphoribosyl)-5-[(5-phosphoribosylamino)methylideneamino]imidazole-4-carboxamide <-> 5-[(5-phospho-1-deoxyribulos-1-ylamino)methylideneamino]-1-(5-phosphoribosyl)imidazole-4-carboxamide in the cytosol. 1-(5-phosphoribosyl)-5-[(5-phosphoribosylamino)methylideneamino)imidazole-4-carboxamide isomerase (EC 5.3.1.16), encoded by 767463.3.1249_6.peg. MetaNetX MNXR4439.
- L-glutamine + 5-[(5-phospho-1-deoxyribulos-1-ylamino)methylideneamino]-1-(5-phosphoribosyl)imidazole-4-carboxamide -> 5-Amino-1-(5-Phospho-D-ribosyl)imidazole-4-carboxamide + D-erythro-1-(Imidazol-4-yl)glycerol 3-phosphate + L-glutamate + H+ in the cytosol. Imidazole-glycerol-3-phosphate synthase (EC 2.4.2.-), encoded by 767463.3.1250_7.peg. MetaNetX MNXR31741.
- D-erythro-1-(Imidazol-4-yl)glycerol 3-phosphate -> H2O + 3-(Imidazol-4-yl)-2-oxopropyl phosphate in the cytosol. imidazoleglycerol-phosphate dehydratase (EC 4.2.1.19), encoded by 767463.3.1251_8.peg. MetaNetX MNXR3090.
- 2-Oxoglutarate + L-Histidinol phosphate <-> L-glutamate + 3-(Imidazol-4-yl)-2-oxopropyl phosphate in the cytosol. Histidinol-phosphate aminotransferase (EC 2.6.1.9), encoded by 767463.3.1255_9.peg. MetaNetX MNXR31722.
- H2O + L-Histidinol phosphate -> L-Histidinol + phosphate in the cytosol. histidinol-phosphatase (EC 3.1.3.15), encoded by 767463.3.1262_11.peg. MetaNetX MNXR2969.
- H2O + L-Histidinol + 2 NAD+ -> 3 H+ + L-histidine + 2 NADH in the cytosol. histidinol dehydrogenase (EC 1.1.1.23), encoded by 767463.3.1252_15.peg. MetaNetX MNXR2968.
- L-histidine -> Ammonium + Urocanate in the cytosol. Histidase (EC 4.3.1.3), encoded by STND_RS06280 or WP_014608469.1. MetaNetX MNXR83116.
- H2O + Urocanate -> 4-Imidazolone-5-propanoate in the cytosol. Urocanase (EC 4.2.1.49), encoded by WP_014608471.1 or STND_RS06290. KEGG R02914; MetaNetX MNXR105150.
- 4-Imidazolone-5-propanoate + H2O -> N-Formimidoyl-L-glutamate + H+ in the cytosol. Imidazolonepropionase (EC 3.5.2.7), no gene assigned. Rhea 23663; KEGG R02288; MetaNetX MNXR100896.
- N-Formimidoyl-L-glutamate + H2O + H+ -> Formamide + L-glutamate in the cytosol. formimidoylglutamase (EC 3.5.3.8), encoded by STND_RS00265. MetaNetX MNXR33152.
- N-Formimidoyl-L-glutamate + H+ + 5,6,7,8-Tetrahydrofolate -> 5-Formiminotetrahydrofolate + L-glutamate in the cytosol. Glutamate Formimidoyltransferase (EC 2.1.2.5, 4.3.1.4), no gene assigned. Rhea 15100; KEGG R02287; MetaNetX MNXR100281.
- H+ + L-histidine -> CO2 + Histamine in the cytosol. Histidine Decarboxylase (EC 4.1.1.22, 4.1.1.28), encoded by STND_RS03645 or WP_011680994.1. Rhea 20843; KEGG R01167; MetaNetX MNXR100581.
- L-Histidinol + NAD+ <-> H+ + L-Histidinal + NADH in the cytosol. L-histidinol:NAD+ oxidoreductase, encoded by (WP_011681269.1 or STND_RS05850) or (WP_011681269.1 or STND_RS05850). MetaNetX MNXR58251.
- H2O + L-Histidinal + NAD+ -> 2 H+ + L-histidine + NADH in the cytosol. L-histidinal:NAD+ oxidoreductase, encoded by (WP_011681269.1 or STND_RS05850) or (STND_RS05850 or WP_011681269.1). MetaNetX MNXR59227.
- H2O + imidazole-4-acetaldehyde + NAD+ -> 2 H+ + imidazol-4-ylacetate + NADH in the cytosol. Imidazole Acetaldeyde Dehydrogenase (EC 1.2.1.3), encoded by WP_014608754.1 or WP_014608758.1 or WP_014608755.1. Rhea 31062; KEGG R04065; MetaNetX MNXR95745.
- H2O + Indole-3-acetamide -> indole-3-acetate + Ammonium in the cytosol. iad[c] amidohydrolase (EC 3.5.1.4), encoded by STND_RS02430. MetaNetX MNXR81679.
- H2O + N-Formyl-L-aspartate <-> L-aspartate + Formate in the cytosol. N-Formyl-L-aspartate amidohydrolase, encoded by STND_RS07755.

Genes: 767463.3.1253_1.peg, 767463.3.1254_2.peg, STND_RS00265, STND_RS06280, WP_014608469.1, STND_RS03645, WP_011680994.1, 767463.3.1252_15.peg, WP_011681269.1, STND_RS05850, 767463.3.1262_11.peg, 767463.3.1255_9.peg, 767463.3.1250_7.peg, 767463.3.1251_8.peg, WP_014608754.1, WP_014608758.1, WP_014608755.1, STND_RS02430, STND_RS07755, 767463.3.1247_5.peg, 767463.3.1246_4.peg, 767463.3.1249_6.peg, WP_014608471.1, STND_RS06290